Protein translocation > endoplasmic reticulum > co-translational insertion system
Oryza sativa ssp. indica, MapMan bin assignment (PLAZA 5.0)

Identifier: 23.3.1
Parent bin: Protein translocation > endoplasmic reticulum
Child terms with annotated genes: Protein translocation > endoplasmic reticulum > co-translational insertion system > SRP (signal recognition particle) complex (7); Protein translocation > endoplasmic reticulum > co-translational insertion system > SRP (signal recognition particle) receptor complex (1); Protein translocation > endoplasmic reticulum > co-translational insertion system > Sec61 subcomplex (6); Protein translocation > endoplasmic reticulum > co-translational insertion system > accessory component Sec62 (1); Protein translocation > endoplasmic reticulum > co-translational insertion system > accessory component Sec63 (1); Protein translocation > endoplasmic reticulum > co-translational insertion system > accessory component TPR7 (1)

Protein translocation > endoplasmic reticulum > co-translational insertion system > SRP (signal recognition particle) complex (7):
OsR498G0815774200.01, OsR498G0612031200.01, OsR498G0511158800.01, OsR498G0409308100.01, OsR498G0102074300.01, OsR498G0612527300.01, OsR498G0102486500.01

Protein translocation > endoplasmic reticulum > co-translational insertion system > SRP (signal recognition particle) receptor complex (1):
OsR498G0816489400.01

Protein translocation > endoplasmic reticulum > co-translational insertion system > Sec61 subcomplex (6):
- OsR498G0101352700.01
- OsR498G0305448700.01
- OsR498G0613081200.01
- OsR498G0917211200.01
- OsR498G1119281000.01
- OsR498G1221029500.01

Protein translocation > endoplasmic reticulum > co-translational insertion system > accessory component Sec62 (1):
- OsR498G0203632400.01

Protein translocation > endoplasmic reticulum > co-translational insertion system > accessory component Sec63 (1):
OsR498G0408012900.01

Protein translocation > endoplasmic reticulum > co-translational insertion system > accessory component TPR7 (1):
OsR498G0713565400.01
